Heparin biosynthesis in Scyliorhinus torazame

Class: Glycan metabolism. Proteins placed by automatic annotation (unreviewed entries).

Member: heparosan-N-sulfate-glucuronate 5-epimerase (EC 5.1.3.17). Genes: scyTo_0005898 (A0A401PDV6)
  [heparosan-N-sulfate](n) = [heparan-N-sulfate](n) [RHEA:20197]
Member: [heparan sulfate]-glucosamine N-sulfotransferase (EC 2.8.2.8). Genes: scyTo_0015861 (A0A401PZT5)
  alpha-D-glucosaminyl-[heparan sulfate](n) + 3'-phosphoadenylyl sulfate = N-sulfo-alpha-D-glucosaminyl-[heparan sulfate](n) + adenosine 3',5'-bisphosphate + 2 H(+) [RHEA:21980]
Other members. Genes: scyTo_0002544 (A0A401PJY8)
